Oxidative phosphorylation - Oncorhynchus tshawytscha (Chinook salmon)
KEGG pathway otw00190
Organism: Oncorhynchus tshawytscha (Chinook salmon) (Eukaryotes > Animals > Fishes > other Teleostei)
Derived from the reference map by orthology, which does not show that the pathway is active here.
Class: Metabolism > Energy metabolism

## Reactions
- Succinate + Quinone => Fumarate + Hydroquinone. Quinone + Succinate <=> Hydroquinone + Fumarate (R02164, EC 1.3.5.1). Catalysed by succinate dehydrogenase (ubiquinone) flavoprotein subunit: 112229540, 112237130, 112240005; succinate dehydrogenase (ubiquinone) iron-sulfur subunit: 112218034, 112222024, 112254548; succinate dehydrogenase (ubiquinone) cytochrome b560 subunit: 112226569, sdhc (112237533); succinate dehydrogenase (ubiquinone) membrane anchor subunit: 112265408, 112266924.
- Ubiquinone + NADH + H+ => Ubiquinol + NAD+. Ubiquinone + NADH + H+ + 4 H+ <=> Ubiquinol + NAD+ + 4 H+ (R11945, EC 7.1.1.2). Catalysed by NADH dehydrogenase (ubiquinone) Fe-S protein 1: ndufs1 (112242019), 112245955; NADH dehydrogenase (ubiquinone) Fe-S protein 2: ndufs2 (112214685); NADH dehydrogenase (ubiquinone) Fe-S protein 3: 112232268, ndufs3 (112249002); NADH dehydrogenase (ubiquinone) Fe-S protein 7: 112250753, ndufs7 (112252152); NADH dehydrogenase (ubiquinone) Fe-S protein 8: ndufs8a (112231828), 112256253, 112261374; NADH dehydrogenase (ubiquinone) flavoprotein 1: 112236077, 112242135, ndufv1 (112266611); NADH dehydrogenase (ubiquinone) flavoprotein 2: 112227960.
- Ubiquinone + Succinate <=> Ubiquinol + Fumarate (R13223, EC 1.3.5.1). Catalysed by succinate dehydrogenase (ubiquinone) flavoprotein subunit: 112229540, 112237130, 112240005; succinate dehydrogenase (ubiquinone) iron-sulfur subunit: 112218034, 112222024, 112254548.

## Other genes on the map
- 112218748: cytochrome b-c1 complex subunit Rieske, mitochondrial [K00411; EC 7.1.1.8]
- 112249074: cytochrome b-c1 complex subunit Rieske, mitochondrial [K00411; EC 7.1.1.8]
- 112263551: cytochrome b-c1 complex subunit Rieske, mitochondrial [K00411; EC 7.1.1.8]
- 112254115: cytochrome c1, heme protein, mitochondrial [K00413]
- cyc1 (112266919): cytochrome c1, heme protein, mitochondrial [K00413]
- 112219492: cytochrome b-c1 complex subunit 1, mitochondrial [K00414]
- 112254399: cytochrome b-c1 complex subunit 1, mitochondrial [K00414]
- uqcrc2b (112224473): cytochrome b-c1 complex subunit 2, mitochondrial [K00415]
- 112239959: cytochrome b-c1 complex subunit 2, mitochondrial [K00415]
- 112259530: cytochrome b-c1 complex subunit 2, mitochondrial isoform X1 [K00415]
- 112226492: cytochrome b-c1 complex subunit 6, mitochondrial [K00416]
- 112246700: cytochrome b-c1 complex subunit 6, mitochondrial-like [K00416]
- 112250661: cytochrome b-c1 complex subunit 6, mitochondrial [K00416]
- 112229470: cytochrome b-c1 complex subunit 7 [K00417]
- 112264370: cytochrome b-c1 complex subunit 7 isoform X1 [K00417]
- 112221245: cytochrome b-c1 complex subunit 8 [K00418]
- 112241491: cytochrome b-c1 complex subunit 8 [K00418]
- uqcr10 (112257556): cytochrome b-c1 complex subunit 9 [K00419]
- uqcr11 (112237790): cytochrome b-c1 complex subunit 10 [K00420]
- 112239488: inorganic pyrophosphatase-like [K01507; EC 3.6.1.1]
- ppa2 (112241067): inorganic pyrophosphatase 2, mitochondrial [K01507; EC 3.6.1.1]
- 112253167: inorganic pyrophosphatase-like [K01507; EC 3.6.1.1]
- ppa1b (112255975): inorganic pyrophosphatase [K01507; EC 3.6.1.1]
- 112227190: potassium-transporting ATPase alpha chain 1-like [K01542; EC 7.2.2.19]
- 112245864: potassium-transporting ATPase alpha chain 1 [K01542; EC 7.2.2.19]
- 112242012: potassium-transporting ATPase subunit beta-like [K01543; EC 7.2.2.19]
- atp5mc3b (112220183): ATP synthase membrane subunit c locus 3b [K02128]
- 112225929: ATP synthase F(0) complex subunit C3, mitochondrial [K02128]
- 112258553: ATP synthase F(0) complex subunit C3, mitochondrial isoform X1 [K02128]
- 112219861: F-type H+-transporting ATPase subunit e [K02129]
- atp5mf (121844998): F-type H+-transporting ATPase subunit f [K02130]
- atp5pf (112254013): F-type H+-transporting ATPase subunit 6 [K02131]
- 112266600: F-type H+-transporting ATPase subunit 6 [K02131]
- atp5fa1 (112220154): ATP synthase subunit alpha, mitochondrial isoform X1 [K02132]
- 112237725: ATP synthase subunit beta, mitochondrial [K02133; EC 7.1.2.2]
- 112266442: ATP synthase subunit beta, mitochondrial [K02133; EC 7.1.2.2]
- 112244776: F-type H+-transporting ATPase subunit delta [K02134]
- atp5f1d (112250847): F-type H+-transporting ATPase subunit delta [K02134]
- atp5f1e (112222135): F-type H+-transporting ATPase subunit epsilon [K02135]
- atp5f1c (112214254): F-type H+-transporting ATPase subunit gamma [K02136]
- 112216942: F-type H+-transporting ATPase subunit gamma [K02136]
- 112238426: F-type H+-transporting ATPase subunit d [K02138]
- 112218352: F-type H+-transporting ATPase subunit g [K02140]
- atp5mg (112228982): F-type H+-transporting ATPase subunit g [K02140]
- 112230623: V-type H+-transporting ATPase subunit H [K02144]
- atp6v1h (112247402): V-type H+-transporting ATPase subunit H [K02144]
- 112215418: V-type proton ATPase catalytic subunit A [K02145; EC 7.1.2.2]
- 112228915: V-type proton ATPase catalytic subunit A [K02145; EC 7.1.2.2]
- 112231217: V-type proton ATPase catalytic subunit A [K02145; EC 7.1.2.2]
- 112252987: V-type proton ATPase catalytic subunit A [K02145; EC 7.1.2.2]
- 112260194: V-type H+-transporting ATPase subunit d [K02146]
- atp6v0d1 (121843870): V-type H+-transporting ATPase subunit d [K02146]
- atp6v1b2b (112230824): V-type proton ATPase subunit B, brain isoform [K02147]
- atp6v1b2a (112252954): V-type proton ATPase subunit B, kidney isoform [K02147]
- 112254045: V-type proton ATPase subunit B, brain isoform isoform X1 [K02147]
- 112220300: V-type H+-transporting ATPase subunit G [K02152]
- atp6v1g1 (112230800): V-type H+-transporting ATPase subunit G [K02152]
- 112255907: V-type proton ATPase subunit e 1 [K02153]
- 112219419: V-type proton ATPase 116 kDa subunit a2-like [K02154]
- 112220837: V-type proton ATPase 116 kDa subunit a3 isoform X1 [K02154]
- 112223786: V-type proton ATPase 116 kDa subunit a1 isoform X1 [K02154]
- 112225992: V-type proton ATPase 116 kDa subunit a1 isoform X1 [K02154]
- 112231102: V-type proton ATPase 116 kDa subunit a2 isoform X1 [K02154]
- tcirg1a (112231600): V-type proton ATPase 116 kDa subunit a3 [K02154]
- si:ch73-173p19.2 (112232659): V-type proton ATPase 116 kDa subunit a1 isoform X1 [K02154]
- 112248516: V-type proton ATPase 116 kDa subunit a2 [K02154]
- 112248517: V-type proton ATPase 116 kDa subunit a2 [K02154]
- 112256145: V-type proton ATPase 116 kDa subunit a3 [K02154]
- 112258662: V-type proton ATPase 116 kDa subunit a1 isoform X1 [K02154]
- 112261368: V-type proton ATPase 116 kDa subunit a3 isoform X1 [K02154]
- atp6v0cb (112223728): V-type H+-transporting ATPase 16kDa proteolipid subunit [K02155]
- 112224080: V-type H+-transporting ATPase 16kDa proteolipid subunit [K02155]
- atp6v0ca (112246430): V-type H+-transporting ATPase 16kDa proteolipid subunit [K02155]
- 112252193: V-type H+-transporting ATPase 16kDa proteolipid subunit [K02155]
- cox10 (112224504): protoheme IX farnesyltransferase, mitochondrial [K02257; EC 2.5.1.141]
- cox11 (112257578): cytochrome c oxidase assembly protein subunit 11 [K02258]
- cox15 (112252495): cytochrome c oxidase assembly protein COX15 homolog [K02259; EC 1.17.99.9]
- 112225482: cytochrome c oxidase copper chaperone [K02260]
- 112215998: cytochrome c oxidase subunit 4 isoform 2, mitochondrial [K02263]
- 112222375: cytochrome c oxidase subunit 4 isoform 2, mitochondrial [K02263]
- 112232699: cytochrome c oxidase subunit 4 isoform 1, mitochondrial [K02263]
- cox4i1 (112237512): cytochrome c oxidase subunit 4 isoform 1, mitochondrial [K02263]
- 112263771: cytochrome c oxidase subunit 4 isoform 1, mitochondrial [K02263]
- 121839623: cytochrome c oxidase subunit 4 isoform 2, mitochondrial-like [K02263]
- 112236257: cytochrome c oxidase subunit 5A, mitochondrial [K02264]
- 112249137: cytochrome c oxidase subunit 5A, mitochondrial [K02264]
- 112263663: cytochrome c oxidase subunit 5A, mitochondrial isoform X1 [K02264]
- 112266675: cytochrome c oxidase subunit 5A, mitochondrial [K02264]
- 112220254: cytochrome c oxidase subunit 5B, mitochondrial [K02265]
- zgc:86599 (112230829): cytochrome c oxidase subunit 5B, mitochondrial [K02265]
- 112252791: cytochrome c oxidase subunit 5B, mitochondrial [K02265]
- 112248396: cytochrome c oxidase subunit 6A, mitochondrial [K02266]
- 112258979: cytochrome c oxidase subunit 6A, mitochondrial [K02266]
- 112259030: cytochrome c oxidase subunit 6A, mitochondrial [K02266]
- 112263028: cytochrome c oxidase subunit 6A, mitochondrial [K02266]
- 112223663: cytochrome c oxidase subunit 6B1 [K02267]
- 112229851: cytochrome c oxidase subunit 6B1 isoform X1 [K02267]
- 112237109: cytochrome c oxidase subunit 6B1 [K02267]
- 112247815: cytochrome c oxidase subunit 6B1 [K02267]
- 112254135: cytochrome c oxidase subunit 6C-1 [K02268]
- 112266676: cytochrome c oxidase subunit 6C-1 [K02268]
- 112217485: cytochrome c oxidase subunit 7A2, mitochondrial [K02270]
- cox7a2l (112223282): cytochrome c oxidase subunit 7A-related protein, mitochondrial [K02270]
- 112252875: cytochrome c oxidase subunit 7A-related protein, mitochondrial [K02270]
- 112256558: cytochrome c oxidase subunit 7A2, mitochondrial [K02270]
- 112261992: cytochrome c oxidase subunit 7A2, mitochondrial [K02270]
- cox7a1 (112266797): cytochrome c oxidase subunit 7A2, mitochondrial isoform X1 [K02270]
- 112257912: cytochrome c oxidase subunit 7B, mitochondrial [K02271]
- 112247261: cytochrome c oxidase subunit 7C, mitochondrial [K02272]
- 112263377: cytochrome c oxidase subunit 7C, mitochondrial [K02272]
- 112218889: cytochrome c oxidase subunit 8B, mitochondrial [K02273]
- 112228971: cytochrome c oxidase subunit 8B, mitochondrial [K02273]
- 112230645: LOW QUALITY PROTEIN: cytochrome c oxidase subunit 8B, mitochondrial [K02273]
- si:dkey-85n7.8 (112250442): COX8 domain-containing protein [K02273]
- 112252679: cytochrome c oxidase subunit 8B, mitochondrial [K02273]
- 112227379: V-type H+-transporting ATPase 21kDa proteolipid subunit [K03661]
- atp6v0b (112260468): V-type H+-transporting ATPase 21kDa proteolipid subunit [K03661]
- 112216462: V-type proton ATPase subunit S1 isoform X1 [K03662]
- ndufs4 (112236729): NADH dehydrogenase (ubiquinone) Fe-S protein 4 [K03937]
- 112229583: NADH dehydrogenase (ubiquinone) Fe-S protein 6 [K03939]
- ndufs6 (112264516): NADH dehydrogenase (ubiquinone) Fe-S protein 6 [K03939]
- ndufa1 (112220656): NADH dehydrogenase (ubiquinone) 1 alpha subcomplex subunit 1 [K03945]
- 121847227: NADH dehydrogenase [ubiquinone] 1 alpha subcomplex subunit 6-like [K03950]
- ndufa7 (112250758): NADH dehydrogenase (ubiquinone) 1 alpha subcomplex subunit 7 [K03951]
- ndufa8 (112219698): NADH dehydrogenase (ubiquinone) 1 alpha subcomplex subunit 8 [K03952]
- 112257393: NADH dehydrogenase (ubiquinone) 1 alpha subcomplex subunit 8 [K03952]
- 112252579: NADH dehydrogenase [ubiquinone] 1 alpha subcomplex subunit 9, mitochondrial [K03953]
- ndufab1b (112242360): NADH dehydrogenase (ubiquinone) 1 alpha/beta subcomplex 1, acyl-carrier protein [K03955]
- 121845140: NADH dehydrogenase (ubiquinone) 1 alpha/beta subcomplex 1, acyl-carrier protein [K03955]
- 121846511: NADH dehydrogenase (ubiquinone) 1 beta subcomplex subunit 1 [K03957]
- ndufb3 (112241928): NADH dehydrogenase (ubiquinone) 1 beta subcomplex subunit 3 [K03959]
- ndufb5 (112251993): NADH dehydrogenase (ubiquinone) 1 beta subcomplex subunit 5 [K03961]
- ndufb6 (112240924): NADH dehydrogenase (ubiquinone) 1 beta subcomplex subunit 6 [K03962]
- ndufb8 (112253213): NADH dehydrogenase (ubiquinone) 1 beta subcomplex subunit 8 [K03964]
- 112229775: NADH dehydrogenase (ubiquinone) 1 beta subcomplex subunit 9 [K03965]
- ndufb9 (112264756): NADH dehydrogenase (ubiquinone) 1 beta subcomplex subunit 9 [K03965]
- ndufb10 (112226337): NADH dehydrogenase (ubiquinone) 1 beta subcomplex subunit 10 [K03966]
- ndufc1 (112256232): NADH dehydrogenase (ubiquinone) 1 subunit C1 [K03967]
- ndufc2 (112265767): NADH dehydrogenase (ubiquinone) 1 subunit C2 [K03968]
- 112219800: cytochrome c-like [K08738]
- 112225664: cytochrome c [K08738]
- 112245952: cytochrome c [K08738]
- 112265869: cytochrome c iso-1/iso-2 [K08738]
- 112232533: NADH dehydrogenase [ubiquinone] 1 beta subcomplex subunit 11, mitochondrial-like [K11351]
- ndufa12 (112214920): NADH dehydrogenase (ubiquinone) 1 alpha subcomplex subunit 12 [K11352]
- 112217273: NADH dehydrogenase (ubiquinone) 1 alpha subcomplex subunit 12 [K11352]
- 121843893: phospholysine phosphohistidine inorganic pyrophosphate phosphatase-like [K11725; EC 3.6.1.1, 3.1.3.-]

## Modules complete in this genome
- NADH dehydrogenase (ubiquinone) Fe-S protein/flavoprotein complex, mitochondria (M00143)
- Succinate dehydrogenase (ubiquinone) (M00148)
- Cytochrome bc1 complex respiratory unit (M00151)
- F-type ATPase, eukaryotes (M00158)
- V-type ATPase, eukaryotes (M00160)
